Organism: Aspergillus piperis CBS 112811. Proteins placed by automatic annotation (unreviewed entries).

Sub-pathway: protein N(6)-(lipoyl)lysine from octanoyl-[acyl-carrier-protein]
Step 1 of 2: lipoyl(octanoyl) transferase (EC 2.3.1.181). Genes: BO85DRAFT_403396 (A0A8G1QUR0)
  octanoyl-[ACP] + L-lysyl-[protein] = N(6)-octanoyl-L-lysyl-[protein] + holo-[ACP] + H(+) [RHEA:17665]
Step 2 of 2: lipoyl synthase (EC 2.8.1.8). Genes: BO85DRAFT_449236 (A0A8G1VM07)
  [[Fe-S] cluster scaffold protein carrying a second [4Fe-4S](2+) cluster] + N(6)-octanoyl-L-lysyl-[protein] + 2 oxidized [2Fe-2S]-[ferredoxin] + 2 S-adenosyl-L-methionine + 4 H(+) = [[Fe-S] cluster scaffold protein] + N(6)-[(R)-dihydrolipoyl]-L-lysyl-[protein] + 4 Fe(3+) + 2 hydrogen sulfide + 2 5'-deoxyadenosine + 2 L-methionine + 2 reduced [2Fe-2S]-[ferredoxin] [RHEA:16585]

Pathway: protein lipoylation via endogenous pathway (protein modification) in Aspergillus piperis CBS 112811.
